Organism: Nonomuraea aridisoli. Proteins placed by automatic annotation (unreviewed entries).

Member: 5-amino-6-(D-ribitylamino)uracil--L-tyrosine 4-hydroxyphenyl transferase (EC 2.5.1.147); 7,8-didemethyl-8-hydroxy-5-deazariboflavin synthase (EC 4.3.1.32). Genes: fbiC (C1J01_35930, A0A2W2DFC8)
  5-amino-6-(D-ribitylamino)uracil + L-tyrosine + S-adenosyl-L-methionine = 5-amino-5-(4-hydroxybenzyl)-6-(D-ribitylimino)-5,6-dihydrouracil + 2-iminoacetate + 5'-deoxyadenosine + L-methionine + H(+) [RHEA:55200]
  5-amino-5-(4-hydroxybenzyl)-6-(D-ribitylimino)-5,6-dihydrouracil + S-adenosyl-L-methionine = 7,8-didemethyl-8-hydroxy-5-deazariboflavin + 5'-deoxyadenosine + L-methionine + NH4(+) + H(+) [RHEA:55204]

Pathway: coenzyme F0 biosynthesis (cofactor biosynthesis) in Nonomuraea aridisoli.
